Hydrogen sulfide biosynthesis in Falsiroseomonas bella

Class: Sulfur metabolism. Proteins placed by automatic annotation (unreviewed entries).

Sub-pathway: sulfite from sulfate
Step 1 of 3: sulfate adenylyltransferase (EC 2.7.7.4). Genes: cysD (DFH01_02135, A0A317FHP5)
  sulfate + ATP + H(+) = adenosine 5'-phosphosulfate + diphosphate [RHEA:18133]
Step 1 of 3: sulfate adenylyltransferase (EC 2.7.7.4); adenylyl-sulfate kinase (EC 2.7.1.25). Genes: cysN (DFH01_21465, A0A317FA59)
  sulfate + ATP + H(+) = adenosine 5'-phosphosulfate + diphosphate [RHEA:18133]
  adenosine 5'-phosphosulfate + ATP = 3'-phosphoadenylyl sulfate + ADP + H(+) [RHEA:24152]
